L-threonine biosynthesis in Bartonella callosciuri

Class: Amino-acid biosynthesis. Proteins placed by automatic annotation (unreviewed entries).

Sub-pathway: L-threonine from L-aspartate
Step 1 of 5: aspartate kinase (EC 2.7.2.4). Genes: HNQ69_000606 (A0A840NU56)
  L-aspartate + ATP = 4-phospho-L-aspartate + ADP [RHEA:23776]
Step 2 of 5: aspartate-semialdehyde dehydrogenase (EC 1.2.1.11). Genes: asd (HNQ69_001057, A0A840NQW8)
  L-aspartate 4-semialdehyde + phosphate + NADP(+) = 4-phospho-L-aspartate + NADPH + H(+) [RHEA:24284]
Step 4 of 5: homoserine kinase (EC 2.7.1.39). Genes: thrB (HNQ69_000645, A0A840NPS5)
  L-homoserine + ATP = O-phospho-L-homoserine + ADP + H(+) [RHEA:13985]

Not placed at a step:
Other members. Genes: HNQ69_000057 (A0A840NSJ6)
